Organism: Physcomitrium patens. PlantSEED functional roles with their genes and reactions; genes were assigned by protein similarity to curated Arabidopsis enzymes.

Dethiobiotin synthetase (EC 6.3.3.3)
  genes: Phpat.017G094100.1
  ATP + CO2 + 7-8-Diaminononanoate <=> ADP + Phosphate + 3 H+ + Dethiobiotin
Adrenodoxin, mitochondrial ferredoxin
  genes: Phpat.009G002700.1
  2 S-Adenosyl-L-methionine + L-Cysteine + Dethiobiotin => L-Alanine + 2 L-Methionine + BIOT + 2 5'-Deoxyadenosine
Biotin synthase (EC 2.8.1.6)
  genes: Phpat.001G063300.1, Phpat.011G062700.1
  2 S-Adenosyl-L-methionine + L-Cysteine + Dethiobiotin => L-Alanine + 2 L-Methionine + BIOT + 2 5'-Deoxyadenosine
Cysteine desulfurase (EC 2.8.1.7), IscS subfamily
  genes: Phpat.002G089700.1, Phpat.001G076000.1
  2 S-Adenosyl-L-methionine + L-Cysteine + Dethiobiotin => L-Alanine + 2 L-Methionine + BIOT + 2 5'-Deoxyadenosine
8-amino-7-oxononanoate synthase (EC 2.3.1.47)
  genes: Phpat.012G077400.1
  L-Alanine + H+ + Pimeloyl-CoA <=> CoA + CO2 + 8-Amino-7-oxononanoate
Adenosylmethionine-8-amino-7-oxononanoate aminotransferase (EC 2.6.1.62)
  genes: Phpat.017G094100.1
  S-Adenosyl-L-methionine + 8-Amino-7-oxononanoate <=> 7-8-Diaminononanoate + S-Adenosyl-4-methylthio-2-oxobutanoate

PlantSEED subsystem: Biotin biosynthesis.
Class: Cofactors
MetaCyc pathways covered: biotin biosynthesis from 8-amino-7-oxononanoate I